Pathway: O-Antigen nucleotide sugar biosynthesis - Amycolatopsis keratiniphila
KEGG pathway aoi00541
Organism: Amycolatopsis keratiniphila (Prokaryotes > Bacteria > Actinomycetota > Amycolatopsis)
Projected from a reference pathway through KEGG orthologs, so not all of it need apply to this organism.
Class: Metabolism > Glycan biosynthesis and metabolism

[dTDP-L-Rha biosynthesis, Glc-1P => dTDP-L-Rha (module M00793, complete in this genome)]
1) D-Glucose 1-phosphate => dTDP-glucose. dTTP + D-Glucose 1-phosphate <=> Diphosphate + dTDP-glucose (R02328, EC 2.7.7.24). Catalysed by glucose-1-phosphate thymidylyltransferase: rfbA (AORI_0586).
2) dTDP-glucose => dTDP-4-oxo-6-deoxy-D-glucose. dTDP-glucose <=> dTDP-4-oxo-6-deoxy-D-glucose + H2O (R06513, EC 4.2.1.46). Catalysed by dTDP-glucose 4,6-dehydratase: rfbB (AORI_0991), rfbB (AORI_3188).
3) dTDP-4-oxo-6-deoxy-D-glucose <=> dTDP-4-dehydro-beta-L-rhamnose (R06514, EC 5.1.3.13). Catalysed by dTDP-4-dehydrorhamnose 3,5-epimerase: rfbC (AORI_0570).
4) dTDP-4-dehydro-beta-L-rhamnose => dTDP-L-rhamnose. dTDP-L-rhamnose + NADP+ <=> dTDP-4-dehydro-beta-L-rhamnose + NADPH + H+ (R02777, EC 1.1.1.133). Catalysed by dTDP-4-dehydrorhamnose reductase: rfbD (AORI_0992).

[Further reactions]
  UDP-N-acetyl-alpha-D-glucosamine => UDP-2-acetamido-2,6-dideoxy-beta-L-arabino-hexos-4-ulose. UDP-N-acetyl-alpha-D-glucosamine <=> UDP-2-acetamido-2,6-dideoxy-beta-L-arabino-hexos-4-ulose + H2O (R09697, EC 4.2.1.115). Catalysed by UDP-N-acetylglucosamine 4,6-dehydratase: AORI_0252.
  UDP-glucose => UDP-glucuronate. UDP-glucose + H2O + 2 NAD+ <=> UDP-glucuronate + 2 NADH + 2 H+ (R00286, EC 1.1.1.22). Catalysed by UDPglucose 6-dehydrogenase: ugd (AORI_6666), ugd (AORI_2939), ugd (AORI_0097), ugd (AORI_3182).
  D-Glucose 1-phosphate <=> CDP-glucose. CTP + D-Glucose 1-phosphate <=> Diphosphate + CDP-glucose (R00956, EC 2.7.7.33). Catalysed by glucose-1-phosphate cytidylyltransferase: rfbF (AORI_0577).
  UDP-N-acetyl-alpha-D-glucosamine => UDP-N-acetyl-2-amino-2-deoxy-D-glucuronate. UDP-N-acetyl-alpha-D-glucosamine + 2 NAD+ + H2O <=> UDP-N-acetyl-2-amino-2-deoxy-D-glucuronate + 2 NADH + 2 H+ (R00421, EC 1.1.1.136). Catalysed by UDP-N-acetyl-D-glucosamine dehydrogenase: wbpA (AORI_5309).
  GDP-4-dehydro-6-deoxy-D-mannose => GDP-4-amino-4,6-dideoxy-alpha-D-mannose. GDP-4-amino-4,6-dideoxy-alpha-D-mannose + 2-Oxoglutarate <=> GDP-4-dehydro-6-deoxy-D-mannose + L-Glutamate (R10460, EC 2.6.1.102). Catalysed by perosamine synthetase: AORI_0212.
  UDP-N-acetyl-alpha-D-glucosamine <=> UDP-N-acetyl-D-mannosamine (R00420, EC 5.1.3.14). Catalysed by UDP-N-acetylglucosamine 2-epimerase (non-hydrolysing): wecB (AORI_0733), wecB (AORI_7683), wecB (AORI_3070).
  D-Glucose 1-phosphate <=> UDP-glucose. UTP + D-Glucose 1-phosphate <=> Diphosphate + UDP-glucose (R00289, EC 2.7.7.9). Catalysed by UTP--glucose-1-phosphate uridylyltransferase: galU (AORI_7075).
  N-Acetyl-alpha-D-glucosamine 1-phosphate => UDP-N-acetyl-alpha-D-glucosamine. UTP + N-Acetyl-alpha-D-glucosamine 1-phosphate <=> Diphosphate + UDP-N-acetyl-alpha-D-glucosamine (R00416, EC 2.7.7.23). Catalysed by bifunctional UDP-N-acetylglucosamine pyrophosphorylase / glucosamine-1-phosphate N-acetyltransferase: glmU (AORI_7025).

[Other genes on the map]
  galE (AORI_6622): UDP-glucose 4-epimerase [K01784; EC 5.1.3.2]
  galE (AORI_0202): UDP-glucose 4-epimerase [K01784; EC 5.1.3.2]
  galE (AORI_2379): UDP-glucose 4-epimerase [K01784; EC 5.1.3.2]
  galE (AORI_0474): UDP-glucose 4-epimerase [K01784; EC 5.1.3.2]
  AORI_3025: hypothetical protein [K01784; EC 5.1.3.2]
  galE (AORI_5388): UDP-glucose 4-epimerase [K01784; EC 5.1.3.2]
  glf (AORI_0227): UDP-galactopyranose mutase [K01854; EC 5.4.99.9]
  manA (AORI_6823): mannose-6-phosphate isomerase [K01809; EC 5.3.1.8]
  manA (AORI_6337): mannose-6-phosphate isomerase [K01809; EC 5.3.1.8]
  manB (AORI_6826): phosphomannomutase [K01840; EC 5.4.2.8]
  manB (AORI_0903): phosphomannomutase [K01840; EC 5.4.2.8]

[Modules complete in this genome]
  dTDP-L-Rha biosynthesis, Glc-1P => dTDP-L-Rha (M00793)
